Pathway: Biosynthesis of various plant secondary metabolites - Sulfurifustis variabilis
KEGG pathway sva00999
Organism: Sulfurifustis variabilis (Prokaryotes > Bacteria > other Gammaproteobacteria > Sulfurifustis)
Genes are placed on KEGG's reference pathway by orthology. The organism may not use every step.
Class: Metabolism > Biosynthesis of other secondary metabolites

## Reactions
- L-Methionine => S-Adenosyl-L-methionine. Orthophosphate + Diphosphate + S-Adenosyl-L-methionine <=> ATP + L-Methionine + H2O (R00177, EC 2.5.1.6). Catalysed by S-adenosylmethionine synthetase: SVA_0009.
- 3-Dehydroshikimate => 3,5-Dehydroshikimate. 3-Dehydroshikimate + NADP+ <=> 3,5-Dehydroshikimate + NADPH + H+ (R12885, EC 1.1.1.25). Catalysed by shikimate dehydrogenase: SVA_0126.
